A KEGG organism pathway
Organism: Eutypa lata (Eukaryotes > Fungi > Ascomycetes > Sordariomycetes)
Projected from a reference pathway through KEGG orthologs, so not all of it need apply to this organism.
Only part of this genome's gene assignments is listed here.

Reactions
- GM2 => GM3. GM2 + H2O <=> GM3 + N-Acetyl-D-galactosamine (R06004, EC 3.2.1.52). Catalysed by hexosaminidase: UCREL1_10040, UCREL1_3031, UCREL1_4289.

Other genes on the map
- UCREL1_4277: putative acetyl-coenzyme a transporter 1 protein [K03372; EC 2.3.1.-]

Name of this pathway: Glycosphingolipid biosynthesis - ganglio series - Eutypa lata
KEGG pathway ela00604
Class: Metabolism > Glycan biosynthesis and metabolism
